Organism: Paenibacillus cellulosilyticus. Proteins placed by automatic annotation (unreviewed entries).

Sub-pathway: FAD from FMN
Step 1 of 1: FAD synthase (EC 2.7.7.2); riboflavin kinase (EC 2.7.1.26). Genes: DFQ01_103347 (A0A2V2YXU7)
  FMN + ATP + H(+) = FAD + diphosphate [RHEA:17237]
  riboflavin + ATP = FMN + ADP + H(+) [RHEA:14357]

Pathway: FAD biosynthesis (cofactor biosynthesis) in Paenibacillus cellulosilyticus.
